# Sulfur metabolism - Sclerotinia sclerotiorum
KEGG pathway ssl00920
Organism: Sclerotinia sclerotiorum (Eukaryotes > Fungi > Ascomycetes > Leotiomycetes)
The steps and any description are KEGG's general ones. This genome's genes are matched to them by orthology.
Class: Metabolism > Energy metabolism

Sulfur is an essential element for life and the metabolism of organic sulfur compounds plays an important role in the global sulfur cycle. Sulfur occurs in various oxidation states ranging from +6 in sulfate to -2 in sulfide (H2S). Sulfate reduction can occur in both an energy consuming assimilatory pathway and an energy producing dissimilatory pathway. The assimilatory pathway, which is found in a wide range of organisms, produces reduced sulfur compounds for the biosynthesis of S-containing amino acids and does not lead to direct excretion of sulfide. In the dissimilatory pathway, which is restricted to obligatory anaerobic bacterial and archaeal lineages, sulfate (or sulfur) is the terminal electron acceptor of the respiratory chain producing large quantities of inorganic sulfide. Both pathways start from the activation of sulfate by reaction with ATP to form adenylyl sulfate (APS). In the assimilatory pathway APS is converted to 3'-phosphoadenylyl sulfate (PAPS) and then reduced to sulfite, and sulfite is further reduced to sulfide by the assimilatory sulfite reductase. In the dissimilatory pathway APS is directly reduced to sulfite, and sulfite is further reduced to sulfide by the dissimilatory sulfite reductase. The capacity for oxidation of sulfur is quite widespread among bacteria and archaea, comprising phototrophs and chemolithoautotrophs. The SOX (sulfur-oxidation) system is a well-known sulfur oxidation pathway and is found in both photosynthetic and non-photosynthetic sulfur-oxidizing bacteria. Green sulfur bacteria and purple sulfur bacteria carry out anoxygenic photosynthesis with reduced sulfur compounds such as sulfide and elemental sulfur, as well as thiosulfate (in some species with the SOX system), as the electron donor for photoautotrophic growth. In some chemolithoautotrophic sulfur oxidizers (such as Thiobacillus denitrificans), it has been suggested that dissimilatory sulfur reduction enzymes operate in the reverse direction, forming a sulfur oxidation pathway from sulfite to APS and then to sulfate.

Assimilatory sulfate reduction, sulfate => H2S (module M00176, complete in this genome):
Step 1: Sulfate <=> Adenylyl sulfate. ATP + Sulfate <=> Diphosphate + Adenylyl sulfate (R00529, EC 2.7.7.4). Catalysed by sulfate adenylyltransferase: SS1G_04315.
Step 2: Adenylyl sulfate => 3'-Phosphoadenylyl sulfate. ATP + Adenylyl sulfate <=> ADP + 3'-Phosphoadenylyl sulfate (R00509, EC 2.7.1.25). Catalysed by adenylylsulfate kinase: SS1G_14388.
Step 3: 3'-Phosphoadenylyl sulfate => Sulfite. Thioredoxin + 3'-Phosphoadenylyl sulfate <=> Thioredoxin disulfide + Sulfite + Adenosine 3',5'-bisphosphate (R02021, EC 1.8.4.8). Catalysed by phosphoadenosine phosphosulfate reductase: SS1G_04310.
Step 4: Sulfite <=> Hydrogen sulfide. Hydrogen sulfide + 3 NADP+ + 3 H2O <=> Sulfite + 3 NADPH + 3 H+ (R00858, EC 1.8.1.2). Catalysed by sulfite reductase (NADPH) flavoprotein alpha-component: SS1G_09491; sulfite reductase (NADPH) hemoprotein beta-component: SS1G_08388.

Further reactions:
O-Acetyl-L-serine + Hydrogen sulfide => L-Cysteine. O-Acetyl-L-serine + Hydrogen sulfide <=> L-Cysteine + Acetate (R00897, EC 2.5.1.47). Catalysed by cysteine synthase: SS1G_06189, SS1G_07694; O-acetylhomoserine/O-acetylserine sulfhydrylase: SS1G_03734.
Sulfate <=> Adenylyl sulfate. ADP + Sulfate <=> Orthophosphate + Adenylyl sulfate (R00530, EC 2.7.7.5). Catalysed by sulfate adenylyltransferase (ADP) / ATP adenylyltransferase: SS1G_07499.
3'-Phosphoadenylyl sulfate => Adenylyl sulfate. 3'-Phosphoadenylyl sulfate + H2O <=> Adenylyl sulfate + Orthophosphate (R00508, EC 3.1.3.7). Catalysed by 3'(2'), 5'-bisphosphate nucleotidase: SS1G_02192.
Sulfite => Sulfate. Sulfite + Oxygen + H2O <=> Sulfate + Hydrogen peroxide (R00533, EC 1.8.3.1). Catalysed by sulfite oxidase: SS1G_09980.
O-Succinyl-L-homoserine + Hydrogen sulfide => Succinate + L-Homocysteine. O-Succinyl-L-homoserine + Hydrogen sulfide <=> L-Homocysteine + Succinate (R01288, EC 2.5.1.48). Catalysed by cystathionine gamma-synthase: SS1G_11000.
Hydrogen sulfide => S-Sulfanylglutathione. Hydrogen sulfide + Glutathione + Quinone <=> S-Sulfanylglutathione + Hydroquinone (R11929, EC 1.8.5.8). Catalysed by eukaryotic sulfide quinone oxidoreductase: SS1G_12373.
Thiosulfate => Sulfite. Thiosulfate + Cyanide ion <=> Sulfite + Thiocyanate (R01931, EC 2.8.1.1). Catalysed by thiosulfate/3-mercaptopyruvate sulfurtransferase: SS1G_13019.
L-Homoserine => O-Succinyl-L-homoserine. Succinyl-CoA + L-Homoserine <=> CoA + O-Succinyl-L-homoserine (R01777, EC 2.3.1.46). Catalysed by homoserine O-acetyltransferase/O-succinyltransferase: SS1G_02724.

Modules complete in this genome:
Assimilatory sulfate reduction, sulfate => H2S (M00176)
